adenosine deoxyribonucleotides de novo biosynthesis I

Organism: Oryza sativa japonica
Source: OryzaCyc PMN 17 (computationally predicted pathway/genome database)

Reactions in order:
1. ADP + Red-Thioredoxin => dADP + Ox-Thioredoxin + H2O (EC 1.17.4.1; ADPREDUCT-RXN)
   no enzyme is linked to this step in the database
2. ATP + dADP => ADP + dATP (EC 2.7.4.6; DADPKIN-RXN)
   no enzyme is linked to this step in the database

Identifier: PWY-7227
Pathway class: Adenosine Deoxyribonucleotide De Novo Biosynthesis
Part of: superpathway of purine nucleotides de novo biosynthesis I; superpathway of adenosine nucleotides de novo biosynthesis I (from IMP and L-aspartate)
Linked pathways: ADP -> adenosine ribonucleotides de novo biosynthesis

Summary:
Supporting evidence for this pathway in Oryza sativa Japonica Group: This pathway is on the list of Ubiquitous Plant Pathways (UPP) that was generated for the COMET project, which includes pathways that are thought to be present in all or most land plants. All UPP pathways are automatically imported into databases regardless of Pathologic predictions. Summary from MetaCyc: Once ADP is formed (see adenosine ribonucleotides de novo biosynthesis) it can be converted to the deoxy form, dADP (dADP), by the enzyme ribonucleoside diphosphate reductase. The enzyme can only accept ribonucleoside diphosphates, and is inacative with the mono- or triphosphate forms. dADP is phosphorylated to the DNA precursor dATP (dATP) by the broad-substrate range nucleoside diphosphate kinase.
